Organism: Danio rerio

Inferred computationally, by protein orthology, from the curated human pathway; names of forms and residue numbers follow that pathway's proteins.

Steps in order:

1. Activated FGFR1:p-FRS2:GRB2:GAB1:PI3KR1 binds PIK3CA
Equation: Activated FGFR1:p-FRS2:GRB2:GAB1:PIK3R1 [plasma membrane] + PIK3CA [cytosol] => Activated FGFR1:p-FRS2:GRB2:GAB1:PI3K [plasma membrane]
Where:
  Activated FGFR1:p-FRS2:GRB2:GAB1:PIK3R1 = complex of GRB2:GAB1:PIK3R1, Activated FGFR1:p-FRS2
  GRB2:GAB1:PIK3R1 = complex of PIK3R1, GRB2:GAB1
  GRB2:GAB1 = complex of Homologues of GRB2-1, Ghost homologue of GAB1
  Homologues of GRB2-1 = any of grb2a, grb2b
  Activated FGFR1:p-FRS2 = complex of Activated FGFR1, phospho-frs2b(1-508) {O4'-phospho-L-tyrosine at 436, O4'-phospho-L-tyrosine at 196, O4'-phospho-L-tyrosine at 306, O4'-phospho-L-tyrosine at 349, O4'-phospho-L-tyrosine at 392, O4'-phospho-L-tyrosine at 471}
  Activated FGFR1 = any of Activated FGFR1b homodimer, Activated FGFR1c homodimer, Activated FGFR1c bound to FGF23:Klotho
  Activated FGFR1b homodimer = complex of p-8Y-FGFR1b dimer, HS, 2 FGFR1b-binding FGFs
  p-8Y-FGFR1b dimer = complex of 2 p-8Y-FGFR1b (fgfr1a)
  p-8Y-FGFR1b (fgfr1a): with O4'-phospho-L-tyrosine at 463, O4'-phospho-L-tyrosine at 583, O4'-phospho-L-tyrosine at 585, O4'-phospho-L-tyrosine at 653, O4'-phospho-L-tyrosine at 654, O4'-phospho-L-tyrosine at 730, O4'-phospho-L-tyrosine at 766, O4'-phospho-L-tyrosine at 776
  HS = heparan sulfate
  FGFR1b-binding FGFs = any of FGF1 (fgf1a), FGF2(143-288), FGF3, fgf10a, FGF22
  Activated FGFR1c homodimer = complex of 2 FGFR1c-binding FGFs, 2 p-8Y-FGFR1c (fgfr1a), HS
  FGFR1c-binding FGFs = any of FGF1 (fgf1a), FGF2(143-288), FGF4, FGF5-1, fgf8a, FGF17-1, Homologues of FGF20, GalNAc-T178-FGF23(25-251)
  Homologues of FGF20 = any of fgf20b, fgf20a
  GalNAc-T178-FGF23(25-251): with O-(N-acetylamino)galactosyl-L-threonine at 178
  p-8Y-FGFR1c (fgfr1a): with O4'-phospho-L-tyrosine at 463, O4'-phospho-L-tyrosine at 583, O4'-phospho-L-tyrosine at 585, O4'-phospho-L-tyrosine at 653, O4'-phospho-L-tyrosine at 654, O4'-phospho-L-tyrosine at 730, O4'-phospho-L-tyrosine at 766, O4'-phospho-L-tyrosine at 776
  Activated FGFR1c bound to FGF23:Klotho = complex of HS, 2 p-8Y-FGFR1c (fgfr1a), 2 Klotho bound to FGF23
  Klotho bound to FGF23 = complex of Klotho homodimer, FGF23(25-251)
  Klotho homodimer = complex of 2 Klotho
  Klotho = any of Membrane-bound Klotho homodimer, Secreted Klotho homodimer
  Membrane-bound Klotho homodimer = complex of 2 KL-1
  Secreted Klotho homodimer = complex of 2 KL-2
  Activated FGFR1:p-FRS2:GRB2:GAB1:PI3K = complex of Activated FGFR1:p-FRS2:GRB2:GAB1:PIK3R1, PIK3CA
References, PMID: 11606067, 15863030, 19805105, 10648629, 21827948, 11353842
Followed by: step 2
Leads on, in another pathway, to: PI3K phosphorylates PIP2 to PIP3

2. FGFR1-associated PI3K phosphorylates PIP2 to PIP3
Equation: PIP2 [plasma membrane] + ATP [cytosol] => PIP3 [plasma membrane] + ADP [cytosol]
Enzyme or catalyst: Activated FGFR1:p-FRS2:GRB2:GAB1:PI3K [plasma membrane], 1-phosphatidylinositol-4,5-bisphosphate 3-kinase activity (EC 2.7.1.153)
Where:
  PIP2 = 1-phosphatidyl-1D-myo-inositol 4,5-bisphosphate(5-)
  PIP3 = 1-phosphatidyl-1D-myo-inositol 3,4,5-trisphosphate(7-)
References, PMID: 11353842

3. Activated FGFR1:p-FRS2:p-PPTN11:GRB2:GAB1:PIK3R1 binds PIK3CA
Equation: Activated FGFR:p-FRS2:p-PTPN11:GRB2:GAB1:PIK3R1 [plasma membrane] + PIK3CA [cytosol] => Activated FGFR1:p-FRS2:p-PTPN11:GRB2:GAB1:PI3K [plasma membrane]
Where:
  Activated FGFR:p-FRS2:p-PTPN11:GRB2:GAB1:PIK3R1 = complex of GRB2:GAB1:PIK3R1, Activated FGFR1:p-FRS2:p-PTPN11
  Activated FGFR1:p-FRS2:p-PTPN11 = complex of Ghost homologue of p-Y542,Y580-PTPN11, Activated FGFR1:p-FRS2
  Activated FGFR1:p-FRS2:p-PTPN11:GRB2:GAB1:PI3K = complex of Activated FGFR:p-FRS2:p-PTPN11:GRB2:GAB1:PIK3R1, PIK3CA
References, PMID: 11606067, 15863030, 19805105, 10648629, 21827948, 11353842
Followed by: step 4
Leads on, in another pathway, to: PI3K phosphorylates PIP2 to PIP3

4. FGFR1- and PTPN11- associated PI3K phosphorylates PIP2 to PIP3
Equation: PIP2 [plasma membrane] + ATP [cytosol] => PIP3 [plasma membrane] + ADP [cytosol]
Enzyme or catalyst: Activated FGFR1:p-FRS2:p-PTPN11:GRB2:GAB1:PI3K [plasma membrane], 1-phosphatidylinositol-4,5-bisphosphate 3-kinase activity (EC 2.7.1.153)
References, PMID: 15863030, 11353842

Genes (19): F1RC43, fgf10a, fgf17, fgf1a, fgf2, fgf20a, fgf20b, fgf22, fgf23, fgf3, fgf4, fgf5, fgf8a, fgfr1a, frs2b, grb2a, grb2b, pik3ca, pik3r1

Name of the pathway: PI-3K cascade:FGFR1
Reactome R-DRE-5654689

Part of: Downstream signaling of activated FGFR1

References, PMID: 10918587, 15863030, 12089343, 11057895, 12558974